Pathway: Toluene degradation - Siccibacter colletis
KEGG pathway scol00623
Organism: Siccibacter colletis (Prokaryotes > Bacteria > Enterobacteria > Siccibacter)
Genes are placed on KEGG's reference pathway by orthology. The organism may not use every step.
Class: Metabolism > Xenobiotics biodegradation and metabolism

Reactions
3-Chloro-2-methyldienelactone => 3-Chloro-2-methylmaleylacetate. 3-Chloro-2-methyldienelactone + H2O <=> 3-Chloro-2-methylmaleylacetate (R09220, EC 3.1.1.45). Catalysed by carboxymethylenebutenolidase: KFZ77_18830.
2-Chloro-5-methyl-cis-dienelactone => 2-Chloro-5-methylmaleylacetate. 2-Chloro-5-methyl-cis-dienelactone + H2O <=> 2-Chloro-5-methylmaleylacetate (R09222, EC 3.1.1.45). Catalysed by carboxymethylenebutenolidase: KFZ77_18830.
